Pathway: Phagosome - Centruroides vittatus (striped bark scorpion)
KEGG pathway cvs04145
Organism: Centruroides vittatus (striped bark scorpion) (Eukaryotes > Animals > other Arthropods > Chelicerates)
The steps and any description are KEGG's general ones. This genome's genes are matched to them by orthology.
Only part of this genome's gene assignments is listed here.
Class: Cellular Processes > Transport and catabolism

Phagocytosis is the process of taking in relatively large particles by a cell, and is a central mechanism in the tissue remodeling, inflammation, and defense against infectious agents. A phagosome is formed when the specific receptors on the phagocyte surface recognize ligands on the particle surface. After formation, nascent phagosomes progressively acquire digestive characteristics. This maturation of phagosomes involves regulated interaction with the other membrane organelles, including recycling endosomes, late endosomes and lysosomes. The fusion of phagosomes and lysosomes releases toxic products that kill most bacteria and degrade them into fragments. However, some bacteria have strategies to escape the bactericidal mechanisms associated with phagocytosis and survive within host phagocytes.

Interactions and regulation (reference wiring, genes placed by orthology):
Key: -> activation, -| inhibition, => induced expression, =| repressed expression, --- binding, -+- dissociation, ..> indirect effect, -/- lost interaction, ... state change.
Rab5 --- Pi3K59F
Dhc64C/btv --- the complex of 136987156 [TUBA] + 136978944 [TUBB]/136981261 [TUBB]/136984669 [TUBB]
136987156 [TUBA] --- 136978944 [TUBB]/136981261 [TUBB]/136984669 [TUBB]

Genes:
Pi3K59F (136990241): phosphatidylinositol 3-kinase [K00914; EC 2.7.1.137]
136989185: 1-phosphatidylinositol-3-phosphate 5-kinase [K00921; EC 2.7.1.150]
136976993: phosphatidylinositol-4,5-bisphosphate 3-kinase catalytic subunit alpha/beta/delta [K00922; EC 2.7.1.153]
Pi3K92E (136990053): phosphatidylinositol-4,5-bisphosphate 3-kinase catalytic subunit alpha/beta/delta [K00922; EC 2.7.1.153]
136988801: cathepsin B-like [K01363; EC 3.4.22.1]
cathD (136971325): cathepsin D [K01379; EC 3.4.23.5]
136990022: LOW QUALITY PROTEIN: dynamin-like [K01528; EC 3.6.5.5]
VhaSFD (136972103): V-type H+-transporting ATPase subunit H [K02144]
136986149: V-type H+-transporting ATPase subunit A [K02145; EC 7.1.2.2]
VhaAC39-1 (136990032): V-type H+-transporting ATPase subunit d [K02146]
136983110: V-type proton ATPase subunit B [K02147]
Vha44 (136984701): V-type H+-transporting ATPase subunit C [K02148]
136986307: V-type H+-transporting ATPase subunit D [K02149]
Vha26 (136973420): V-type H+-transporting ATPase subunit E [K02150]
Vha14-1 (136971180): V-type H+-transporting ATPase subunit F [K02151]
136983717: V-type H+-transporting ATPase subunit e [K02153]
Vha100-1 (136968847): V-type H+-transporting ATPase subunit a [K02154]
136978718: V-type H+-transporting ATPase subunit a [K02154]
136985783: V-type H+-transporting ATPase 16kDa proteolipid subunit [K02155]
Vha16-1 (136987005): V-type H+-transporting ATPase 16kDa proteolipid subunit [K02155]
VhaPPA1-1 (136978218): V-type H+-transporting ATPase 21kDa proteolipid subunit [K03661]
136979319: V-type H+-transporting ATPase S1 subunit [K03662]
136989431: complement component 3 [K03990]
136974406: dynactin 1 [K04648]
136979223: thrombospondin 2/3/4/5 [K04659]
136980146: actin-3-like [K05692]
136969902: CD63 antigen-like isoform X1 [K06497]
136969906: CD63 antigen-like isoform X1 [K06497]
136989088: lysosomal-associated membrane protein 1/2 [K06528]
136989125: mannose receptor, C type [K06560]
136987156: tubulin alpha-1C chain-like [K07374]
136978944: tubulin beta chain-like [K07375]
136981261: tubulin beta-1 chain-like [K07375]
136984669: tubulin beta chain-like [K07375]
136983866: Ras-related protein Rab-27A [K07885]
Rab5 (136969530): Ras-related protein Rab-5B [K07888]
Cnx99A (136969799): calnexin [K08054]
136973042: calreticulin [K08057]
Calr (136983157): calreticulin [K08057]
Vps15 (136985365): phosphoinositide-3-kinase, regulatory subunit 4 [K08333; EC 2.7.11.1]
Atg6 (136988098): beclin [K08334]
Atg12 (136984145): ubiquitin-like protein ATG12 [K08336]
Atg7 (136981619): ubiquitin-like modifier-activating enzyme ATG7 [K08337]
Atg5 (136977212): autophagy-related protein 5 [K08339]
136980225: gamma-aminobutyric acid receptor-associated protein-like 2 isoform X1 [K08341]
136986491: gamma-aminobutyric acid receptor-associated protein [K08341]
Atg3 (136989081): ubiquitin-like-conjugating enzyme ATG3 [K08343]
Syx7 (136989800): syntaxin 7 [K08488]
Syx18 (136981810): syntaxin 18 [K08492]
136981060: vesicle-associated membrane protein 7 [K08515]
Vamp7 (136985236): vesicle-associated membrane protein 7 [K08515]
Sec22 (136983716): vesicle transport protein SEC22 [K08517]
Sec61beta (136974570): protein transport protein SEC61 subunit beta [K09481]
136989770: cation-dependent mannose-6-phosphate receptor [K10089]
136983095: toll-like receptor 2 [K10159]
Dhc64C (136976246): dynein cytoplasmic 1 heavy chain [K10413]
btv (136978911): dynein cytoplasmic 2 heavy chain [K10414]
136977684: dynein cytoplasmic 2 light intermediate chain [K10417]
Dlc90F (136971172): dynein light chain Tctex-type 1/3 [K10420]
136982807: dynein light chain Tctex-type 1/3 [K10420]
DCTN2-p50 (136969145): dynactin 2 [K10424]
DCTN3-p24 (136971866): dynactin 3 [K10425]
DCTN4-p62 (136976090): dynactin 4 [K10426]
DCTN5-p25 (136970344): dynactin 5 [K10427]
DCTN6-p27 (136968415): dynactin 6 [K10428]
Sec61alpha (136983971): protein transport protein SEC61 subunit alpha [K10956]
136972739: endoplasmic reticulum aminopeptidase 1-like [K11140; EC 3.4.11.2]
136975969: aminopeptidase N-like [K11140; EC 3.4.11.2]
136976785: aminopeptidase N-like [K11140; EC 3.4.11.2]
136977658: aminopeptidase N-like [K11140; EC 3.4.11.2]
136979290: endoplasmic reticulum aminopeptidase 2-like [K11140; EC 3.4.11.2]
136987521: aminopeptidase N-like [K11140; EC 3.4.11.2]
136987544: aminopeptidase N-like [K11140; EC 3.4.11.2]
Hrs (136976932): hepatocyte growth factor-regulated tyrosine kinase substrate [K12182]
Nos (136986695): nitric-oxide synthase, brain [K13240; EC 1.14.13.39]
136986728: nitric-oxide synthase, brain [K13240; EC 1.14.13.39]
136982234: scavenger receptor class B, member 1 [K13885]
Arp1 (136975430): centractin [K16575]
Arp10 (136978275): actin-related protein 10 [K16576]
Atg16 (136971391): autophagy-related protein 16-1 [K17890]
Rubicon (136968359): run domain Beclin-1 interacting and cysteine-rich containing protein [K19330]
Vps11 (136977333): vacuolar protein sorting-associated protein 11 [K20179]
Vps16A (136976165): vacuolar protein sorting-associated protein 16 [K20180]
dor (136977604): vacuolar protein sorting-associated protein 18 [K20181]
car (136983513): vacuolar protein sorting-associated protein 33A [K20182]
136979662: Vam6/Vps39-like protein vacuolar protein sorting-associated protein 39 [K20183]
lt (136988588): vacuolar protein sorting-associated protein 41 [K20184]
Mon1 (136978588): vacuolar fusion protein MON1 [K20195]
Uvrag (136971023): UV radiation resistance-associated gene protein [K21249]
136980972: voltage-gated hydrogen channel 1 [K22644]
Ccz1 (136977395): vacuolar fusion protein CCZ1, animal type [K27045]
Gapvd1 (136979442): GTPase-activating protein and VPS9 domain-containing protein 1 [K27566]
